Organism: Rhizobium chutanense. Proteins placed by automatic annotation (unreviewed entries).

Sub-pathway: L-glutamate 5-semialdehyde from L-glutamate
Step 1 of 2: glutamate 5-kinase (EC 2.7.2.11). Genes: proB (CO666_01840, A0A2A6JJY3)
  L-glutamate + ATP = L-glutamyl 5-phosphate + ADP [RHEA:14877]
Step 2 of 2: glutamate-5-semialdehyde dehydrogenase (EC 1.2.1.41). Genes: proA (CO666_01845, A0A2A6JIQ1)
  L-glutamate 5-semialdehyde + phosphate + NADP(+) = L-glutamyl 5-phosphate + NADPH + H(+) [RHEA:19541]

Sub-pathway: L-proline from L-glutamate 5-semialdehyde
Step 1 of 1: pyrroline-5-carboxylate reductase (EC 1.5.1.2). Genes: proC (CO666_19445, A0A2A6J9C4), proC (CO666_04265, A0A2A6JIR6)
  L-proline + NAD(+) = (S)-1-pyrroline-5-carboxylate + NADH + 2 H(+) [RHEA:14105]
  L-proline + NADP(+) = (S)-1-pyrroline-5-carboxylate + NADPH + 2 H(+) [RHEA:14109]

Not placed at a step:
Other members. Genes: CO666_00570 (A0A2A6JI96)

Pathway: L-proline biosynthesis (amino-acid biosynthesis) in Rhizobium chutanense.
